Organism: Constantimarinum furrinae. Proteins placed by automatic annotation (unreviewed entries).

Member: ribonucleoside-diphosphate reductase (EC 1.17.4.1). Genes: ALE3EI_1136 (A0A7G8PTP1)
  a 2'-deoxyribonucleoside 5'-diphosphate + [thioredoxin]-disulfide + H2O = a ribonucleoside 5'-diphosphate + [thioredoxin]-dithiol [RHEA:23252]
Other members. Genes: ALE3EI_1135 (A0A7G8PTP0)

Pathway: DNA replication (genetic information processing) in Constantimarinum furrinae.
